Biotin biosynthesis in Vescimonas fastidiosa MM35

Genome GCF_018326305.1 (Clostridia); 3 of 8 orthologous groups present.

- UbiE, Ubiquinone/menaquinone biosynthesis C-methylase UbiE/MenG (COG2226): KI236_RS04430 (WP_212819660.1, 277 aa), KI236_RS04505 (WP_212819685.1, 201 aa), KI236_RS04510 (WP_212819687.1, 204 aa), KI236_RS04695 (WP_212819728.1, 246 aa)
- BioF, 7-keto-8-aminopelargonate synthetase (COG0156; EC 2.3.1.47): KI236_RS00910 (WP_212818539.1, 394 aa)
  6-carboxyhexanoyl-[ACP] + L-alanine + H(+) = (8S)-8-amino-7-oxononanoate + holo-[ACP] + CO2
- BirA2, Biotin-protein ligase (COG0340; EC 6.3.4.15): KI236_RS00285 (WP_212818301.1, 328 aa)
  biotin + L-lysyl-[protein] + ATP = N(6)-biotinyl-L-lysyl-[protein] + AMP + diphosphate + H(+)
Not found in this genome: CypX (COG2124), BioW (COG1424), BioA (COG0161), BioD (COG0132), BioB (COG0502)
